# Bacterial chemotaxis - Priestia aryabhattai
KEGG pathway parh02030
Organism: Priestia aryabhattai (Prokaryotes > Bacteria > Bacilli > Priestia)
The steps and any description are KEGG's general ones. This genome's genes are matched to them by orthology.
Only part of this genome's gene assignments is listed here.
Class: Cellular Processes > Cell motility

Interactions and regulation (reference wiring, genes placed by orthology):
  Key: -> activation, -| inhibition, => induced expression, =| repressed expression, --- binding, -+- dissociation, ..> indirect effect, -/- lost interaction, ... state change.
  I5S86_21075 [cheA] -> I5S86_11920 [cheB]/I5S86_21070 [cheB] (phosphorylation)
  I5S86_11920 [cheB]/I5S86_21070 [cheB] -> I5S86_04820 [mcp] group (I5S86_04820 [mcp], I5S86_09095 [mcp], I5S86_15255 [mcp], I5S86_24685 [mcp], I5S86_25720 [mcp], I5S86_27275 [mcp]); I5S86_09060 [aer] (demethylation, inhibition)
  I5S86_09060 [aer] -> the complex of I5S86_21045 [cheW] + I5S86_21075 [cheA]
  I5S86_04820 [mcp] group -> the complex of I5S86_21045 [cheW] + I5S86_21075 [cheA]
  I5S86_11915 [cheR] -> I5S86_04820 [mcp] group; I5S86_09060 [aer] (methylation, inhibition)
  D-Ribose -> I5S86_10640 [rbsB]
  Dipeptide -> I5S86_01650 [dppA] group (I5S86_01650 [dppA], I5S86_24165 [dppA], I5S86_24170 [dppA], I5S86_24180 [dppA])

Genes:
  I5S86_11915: protein-glutamate O-methyltransferase CheR [K00575; EC 2.1.1.80]
  fliG (I5S86_01940): flagellar motor switch protein FliG [K02410]
  fliG (I5S86_21185): flagellar motor switch protein FliG [K02410]
  fliM (I5S86_01970): flagellar motor switch protein FliM [K02416]
  fliM (I5S86_21140): flagellar motor switch protein FliM [K02416]
  fliN (I5S86_01975): flagellar motor switch protein FliN [K02417]
  fliN (I5S86_21135): flagellar motor switch protein FliN [K02417]
  I5S86_04820: methyl-accepting chemotaxis protein [K03406]
  I5S86_09095: methyl-accepting chemotaxis protein [K03406]
  I5S86_15255: methyl-accepting chemotaxis protein [K03406]
  I5S86_24685: methyl-accepting chemotaxis protein [K03406]
  I5S86_25720: methyl-accepting chemotaxis protein [K03406]
  I5S86_27275: methyl-accepting chemotaxis protein [K03406]
  I5S86_21075: chemotaxis protein CheA [K03407; EC 2.7.13.3]
  I5S86_21045: chemotaxis protein CheW [K03408]
  I5S86_11920: chemotaxis protein CheB [K03412; EC 3.1.1.61, 3.5.1.44]
  I5S86_21070: chemotaxis response regulator protein-glutamate methylesterase [K03412; EC 3.1.1.61, 3.5.1.44]
  I5S86_09060: methyl-accepting chemotaxis protein [K03776]
  I5S86_10640: sugar ABC transporter substrate-binding protein [K10439]
  I5S86_01650: ABC transporter substrate-binding protein [K12368]
  I5S86_24165: ABC transporter substrate-binding protein [K12368]
  I5S86_24170: ABC transporter substrate-binding protein [K12368]
  I5S86_24180: ABC transporter substrate-binding protein [K12368]
